serotonin and melatonin biosynthesis

Organism: Zea mays Il14H
Source: MaizeGDB_E2P2_Il14H E2P2 pathway table (computationally predicted pathway/genome database)

Reactions in order:
1. (6R)-L-erythro-5,6,7,8-tetrahydrobiopterin + L-tryptophan + dioxygen => 5-hydroxy-L-tryptophan + 4a-hydroxy-L-erythro-5,6,7,8-tetrahydrobiopterin (EC 1.14.16.4; TRYPTOPHAN-5-MONOOXYGENASE-RXN)
   no enzyme is linked to this step in the database
2. 5-hydroxy-L-tryptophan + H+ => serotonin + CO2 (EC 4.1.1.28; RXN3DJ-170)
   enzyme: aromatic-L-amino-acid decarboxylase, encoded by Zm00028ab170840, Zm00028ab178340, Zm00028ab428130, Zm00028ab428140
3. acetyl-CoA + serotonin => H+ + coenzyme A + N-acetyl-serotonin (EC 2.3.1.87; RXN3DJ-35528)
   enzyme: aralkylamine N-acetyltransferase, encoded by Zm00028ab267350, Zm00028ab292050, Zm00028ab298750
4. S-adenosyl-L-methionine + N-acetyl-serotonin => H+ + S-adenosyl-L-homocysteine + melatonin (EC 2.1.1.4; ACETYLSEROTONIN-O-METHYLTRANSFERASE-RXN)
   enzyme: acetylserotonin O-methyltransferase, encoded by Zm00028ab041230, Zm00028ab415760

Genes (9): Zm00028ab170840, Zm00028ab178340, Zm00028ab428130, Zm00028ab428140, Zm00028ab267350, Zm00028ab292050, Zm00028ab298750, Zm00028ab041230, Zm00028ab415760

Identifier: PWY-6030
Pathway class: Hormone, Neurotransmitter, and Signaling Molecule Biosynthesis
Evidence in the reference record: computational

Summary (from the reference record of this pathway):
Background Serotonin and melatonin are both derived from the amino acid L-tryptophan. Serotonin is a monoamine neurotransmitter found in the CNS and gut. In the CNS, it is causally involved in the regulation of mood, sleep, appetite, memory and learning [PMID 16615082]. Modulation of serotonin at synapses is the modus operandi of several classes of antidepressants. Serotonin in the periphery is expressed in the enterochromaffin cells of the gastrointestinal tract and regulates gut motility. Released from the enterochromaffin cells, it is taken up by platelets and plays a role in primary homeostasis and cell mediated immune responses [PMID 19630576]. Circulating serotonin derived from peripheral tissues is primarily metabolized in the liver to 5-hydroxyindole acetate, which is excreted in the urine, see serotonin degradation. Melatonin is a hormone regulating a number of different physiological functions including sleep induction, circadian rhythm, oxidative stress and immune response [PMID 9674691]. It is synthesized nocturnally in the pineal gland [PMID 20478436]. About this Pathway The biosynthesis of serotonin and melatonin utilize some common reactions starting from L-tryptophan. Tryptophan hydroxylase catalyzes the rate-limiting step of serotonin biosynthesis, the oxidation of L-tryptophan to 5-hydroxy-L-tryptophan [PMID 12379098]. The reaction, which occurs in the presence of molecular oxygen, requires tetrahydrobiopterin as a cofactor. Aromatic L-amino-acid decarboxylase is a pyridoxal 5-phosphate (PLP)-dependent enzyme that catalyzes the decarboxylation of 5-hydroxy-L-tryptophan to the indoleamine serotonin [PMID 1540578]. Serotonin N-acetyltransferase catalyzes the N-acetylation of serotonin to N-acetylserotonin, the rate-limiting step in melatonin synthesis. It is this enzyme which controls the circadian rhythm of melatonin production by the pineal gland. In all vertebrates, enzyme activity is highest at night time and activity decreases very rapidly upon exposure to light [PMID 9238858]. Rhythms in the mammalian pineal gland are set by afferent information derived from the endogenous clock in the hypothalamic suprachiasmatic nucleus (SCN). Acetylserotonin O-methyltransferase is the last enzyme of the melatonin biosynthesis pathway, catalyzing the transfer of a methyl group from S-adenosyl-L-methionine onto N-acetyl-serotonin, to produce melatonin. Melatonin levels are under strong genetic influence and have heterogeneous expression among individuals [PMID 21517957]. Abnormal melatonin synthesis has been reported as a risk factor for a variety of medical conditions, such as diabetes and psychiatric disorders [PMID 18516223].
